Fructose and mannose metabolism in Caulobacter henricii CB4
Subsystem of EMBL GEMs Caulobacter henricii CB4, a genome-scale metabolic model of Caulobacter henricii CB4. It holds 3 reactions and 3 genes.
The model file names no subsystems; reactions are grouped by the subsystem or pathway that their identifiers have in BiGG, VMH, KEGG or MetaCyc, so a group may be only a fragment of its pathway.

1. D Fructose 1 phosphate D glyceraldehyde 3 phosphate lyase (FBA2), EC 4.1.2.13
   D-Fructose 1-phosphate <-> Dihydroxyacetone phosphate + D-Glyceraldehyde  (cytosol)
   Genes: WP_062149451.1

2. Mannose 1 phosphate guanylyltransferase (MAN1PT), EC 2.7.7.13
   GTP + H+ + D-Mannose 1-phosphate -> GDP-D-mannose + Diphosphate  (cytosol)
   Genes: WP_062142802.1

3. D sorbitol dehydrogenase  D fructose producing (SBTD_D2), EC 1.1.1.15
   Nicotinamide adenine dinucleotide + D-Sorbitol -> D-Fructose + H+ + Nicotinamide adenine dinucleotide - reduced  (cytosol)
   Genes: WP_062143992.1

Genes: WP_062149451.1, WP_062142802.1, WP_062143992.1